Fatty acid degradation - Paraburkholderia dioscoreae
KEGG pathway pdio00071
Organism: Paraburkholderia dioscoreae (Prokaryotes > Bacteria > Betaproteobacteria > Paraburkholderia)
Derived from the reference map by orthology, which does not show that the pathway is active here.
Class: Metabolism > Lipid metabolism

[beta-Oxidation (module M00087, complete in this genome)]
1. Palmitoyl-CoA => trans-Hexadec-2-enoyl-CoA. Palmitoyl-CoA + FAD <=> trans-Hexadec-2-enoyl-CoA + FADH2 (R01279, EC 1.3.8.7, 1.3.8.8, 1.3.99.-). Catalysed by acyl-CoA dehydrogenase: PDMSB3_0321.1, mmgC (PDMSB3_0332.1), PDMSB3_0488.1, PDMSB3_1028, PDMSB3_1069, PDMSB3_1070, PDMSB3_1348, PDMSB3_1746, PDMSB3_1807, PDMSB3_2349.1, PDMSB3_2390.1, PDMSB3_3186.1; long-chain-acyl-CoA dehydrogenase: PDMSB3_0316.1, PDMSB3_2351.1; acyl-CoA dehydrogenase: fadE (PDMSB3_1740).
2. trans-Hexadec-2-enoyl-CoA <=> (S)-3-Hydroxyhexadecanoyl-CoA. (S)-3-Hydroxyhexadecanoyl-CoA <=> trans-Hexadec-2-enoyl-CoA + H2O (R04738, EC 4.2.1.17). Catalysed by enoyl-CoA hydratase: fadB (PDMSB3_2550), paaF (PDMSB3_3912).
3. (S)-3-Hydroxyhexadecanoyl-CoA <=> 3-Oxopalmitoyl-CoA. (S)-3-Hydroxyhexadecanoyl-CoA + NAD+ <=> 3-Oxopalmitoyl-CoA + NADH + H+ (R04737, EC 1.1.1.35). Catalysed by 3-hydroxyacyl-CoA dehydrogenase: PDMSB3_0500, PDMSB3_2052, PDMSB3_3043.
4. 3-Oxopalmitoyl-CoA <=> Tetradecanoyl-CoA + Acetyl-CoA. Tetradecanoyl-CoA + Acetyl-CoA <=> CoA + 3-Oxopalmitoyl-CoA (R03991, EC 2.3.1.16). Catalysed by acetyl-CoA acyltransferase: fadA (PDMSB3_0501), fadA (PDMSB3_2053), atoB (PDMSB3_2364.1).
5. Tetradecanoyl-CoA => trans-Tetradec-2-enoyl-CoA. Tetradecanoyl-CoA + FAD <=> trans-Tetradec-2-enoyl-CoA + FADH2 (R03990, EC 1.3.8.7, 1.3.8.8, 1.3.99.-). Catalysed by acyl-CoA dehydrogenase: PDMSB3_0321.1, mmgC, PDMSB3_0488.1, PDMSB3_1028, PDMSB3_1069, PDMSB3_1070, PDMSB3_1348, PDMSB3_1746, PDMSB3_1807, PDMSB3_2349.1, PDMSB3_2390.1, PDMSB3_3186.1; long-chain-acyl-CoA dehydrogenase: PDMSB3_0316.1, PDMSB3_2351.1; acyl-CoA dehydrogenase: fadE.
6. trans-Tetradec-2-enoyl-CoA <=> (S)-3-Hydroxytetradecanoyl-CoA. (S)-3-Hydroxytetradecanoyl-CoA <=> trans-Tetradec-2-enoyl-CoA + H2O (R04740, EC 4.2.1.17). Catalysed by enoyl-CoA hydratase: fadB, paaF.
7. (S)-3-Hydroxytetradecanoyl-CoA <=> 3-Oxotetradecanoyl-CoA. (S)-3-Hydroxytetradecanoyl-CoA + NAD+ <=> 3-Oxotetradecanoyl-CoA + NADH (R04739, EC 1.1.1.35). Catalysed by 3-hydroxyacyl-CoA dehydrogenase: PDMSB3_0500, PDMSB3_2052, PDMSB3_3043.
8. 3-Oxotetradecanoyl-CoA <=> Lauroyl-CoA + Acetyl-CoA. Lauroyl-CoA + Acetyl-CoA <=> CoA + 3-Oxotetradecanoyl-CoA (R03858, EC 2.3.1.16). Catalysed by acetyl-CoA acyltransferase: fadA, atoB.
9. Lauroyl-CoA => 2-trans-Dodecenoyl-CoA. Lauroyl-CoA + FAD <=> 2-trans-Dodecenoyl-CoA + FADH2 (R03857, EC 1.3.8.7, 1.3.8.8, 1.3.99.-). Catalysed by acyl-CoA dehydrogenase: PDMSB3_0321.1, mmgC, PDMSB3_0488.1, PDMSB3_1028, PDMSB3_1069, PDMSB3_1070, PDMSB3_1348, PDMSB3_1746, PDMSB3_1807, PDMSB3_2349.1, PDMSB3_2390.1, PDMSB3_3186.1; long-chain-acyl-CoA dehydrogenase: PDMSB3_0316.1, PDMSB3_2351.1; acyl-CoA dehydrogenase: fadE.
10. 2-trans-Dodecenoyl-CoA <=> (S)-3-Hydroxydodecanoyl-CoA. (S)-3-Hydroxydodecanoyl-CoA <=> 2-trans-Dodecenoyl-CoA + H2O (R04170, EC 4.2.1.17). Catalysed by enoyl-CoA hydratase: fadB, paaF.
11. (S)-3-Hydroxydodecanoyl-CoA <=> 3-Oxododecanoyl-CoA. (S)-3-Hydroxydodecanoyl-CoA + NAD+ <=> 3-Oxododecanoyl-CoA + NADH + H+ (R04741, EC 1.1.1.35). Catalysed by 3-hydroxyacyl-CoA dehydrogenase: PDMSB3_0500, PDMSB3_2052, PDMSB3_3043.
12. 3-Oxododecanoyl-CoA <=> Decanoyl-CoA + Acetyl-CoA. Decanoyl-CoA + Acetyl-CoA <=> CoA + 3-Oxododecanoyl-CoA (R04742, EC 2.3.1.16). Catalysed by acetyl-CoA acyltransferase: fadA, atoB.
13. Decanoyl-CoA => trans-Dec-2-enoyl-CoA. Decanoyl-CoA + FAD <=> trans-Dec-2-enoyl-CoA + FADH2 (R04754, EC 1.3.8.7, 1.3.8.8, 1.3.99.-). Catalysed by acyl-CoA dehydrogenase: PDMSB3_0321.1, mmgC, PDMSB3_0488.1, PDMSB3_1028, PDMSB3_1069, PDMSB3_1070, PDMSB3_1348, PDMSB3_1746, PDMSB3_1807, PDMSB3_2349.1, PDMSB3_2390.1, PDMSB3_3186.1; long-chain-acyl-CoA dehydrogenase: PDMSB3_0316.1, PDMSB3_2351.1; acyl-CoA dehydrogenase: fadE.
14. trans-Dec-2-enoyl-CoA <=> (S)-Hydroxydecanoyl-CoA. (S)-Hydroxydecanoyl-CoA <=> trans-Dec-2-enoyl-CoA + H2O (R04744, EC 4.2.1.17). Catalysed by enoyl-CoA hydratase: fadB, paaF.
15. (S)-Hydroxydecanoyl-CoA <=> 3-Oxodecanoyl-CoA. (S)-Hydroxydecanoyl-CoA + NAD+ <=> 3-Oxodecanoyl-CoA + NADH + H+ (R04743, EC 1.1.1.35). Catalysed by 3-hydroxyacyl-CoA dehydrogenase: PDMSB3_0500, PDMSB3_2052, PDMSB3_3043.
16. 3-Oxodecanoyl-CoA <=> Octanoyl-CoA + Acetyl-CoA. Octanoyl-CoA + Acetyl-CoA <=> CoA + 3-Oxodecanoyl-CoA (R03778, EC 2.3.1.16). Catalysed by acetyl-CoA acyltransferase: fadA, atoB.
17. Octanoyl-CoA => trans-Oct-2-enoyl-CoA. Octanoyl-CoA + FAD <=> trans-Oct-2-enoyl-CoA + FADH2 (R03777, EC 1.3.8.7, 1.3.8.8, 1.3.99.-). Catalysed by acyl-CoA dehydrogenase: PDMSB3_0321.1, mmgC, PDMSB3_0488.1, PDMSB3_1028, PDMSB3_1069, PDMSB3_1070, PDMSB3_1348, PDMSB3_1746, PDMSB3_1807, PDMSB3_2349.1, PDMSB3_2390.1, PDMSB3_3186.1; long-chain-acyl-CoA dehydrogenase: PDMSB3_0316.1, PDMSB3_2351.1; acyl-CoA dehydrogenase: fadE.
18. trans-Oct-2-enoyl-CoA <=> (S)-3-Hydroxyoctanoyl-CoA. (S)-3-Hydroxyoctanoyl-CoA <=> trans-Oct-2-enoyl-CoA + H2O (R04746, EC 4.2.1.17). Catalysed by enoyl-CoA hydratase: fadB, paaF.
19. (S)-3-Hydroxyoctanoyl-CoA <=> 3-Oxooctanoyl-CoA. (S)-3-Hydroxyoctanoyl-CoA + NAD+ <=> 3-Oxooctanoyl-CoA + NADH + H+ (R04745, EC 1.1.1.35). Catalysed by 3-hydroxyacyl-CoA dehydrogenase: PDMSB3_0500, PDMSB3_2052, PDMSB3_3043.
20. 3-Oxooctanoyl-CoA <=> Hexanoyl-CoA + Acetyl-CoA. Hexanoyl-CoA + Acetyl-CoA <=> CoA + 3-Oxooctanoyl-CoA (R04747, EC 2.3.1.16). Catalysed by acetyl-CoA acyltransferase: fadA, atoB.
21. Hexanoyl-CoA => trans-Hex-2-enoyl-CoA. Hexanoyl-CoA + FAD <=> trans-Hex-2-enoyl-CoA + FADH2 (R04751, EC 1.3.8.1, 1.3.8.7, 1.3.8.8, 1.3.99.-). Catalysed by butyryl-CoA dehydrogenase: mmgC (PDMSB3_0281); acyl-CoA dehydrogenase: PDMSB3_0321.1, mmgC, PDMSB3_0488.1, PDMSB3_1028, PDMSB3_1069, PDMSB3_1070, PDMSB3_1348, PDMSB3_1746, PDMSB3_1807, PDMSB3_2349.1, PDMSB3_2390.1, PDMSB3_3186.1; long-chain-acyl-CoA dehydrogenase: PDMSB3_0316.1, PDMSB3_2351.1; acyl-CoA dehydrogenase: fadE.
22. trans-Hex-2-enoyl-CoA <=> (S)-Hydroxyhexanoyl-CoA. (S)-Hydroxyhexanoyl-CoA <=> trans-Hex-2-enoyl-CoA + H2O (R04749, EC 4.2.1.17). Catalysed by enoyl-CoA hydratase: fadB, paaF.
23. (S)-Hydroxyhexanoyl-CoA <=> 3-Oxohexanoyl-CoA. (S)-Hydroxyhexanoyl-CoA + NAD+ <=> 3-Oxohexanoyl-CoA + NADH + H+ (R04748, EC 1.1.1.35). Catalysed by 3-hydroxyacyl-CoA dehydrogenase: PDMSB3_0500, PDMSB3_2052, PDMSB3_3043.
24. 3-Oxohexanoyl-CoA <=> Butanoyl-CoA + Acetyl-CoA. Acetyl-CoA + Butanoyl-CoA <=> CoA + 3-Oxohexanoyl-CoA (R01177, EC 2.3.1.16, 2.3.1.9). Catalysed by acetyl-CoA C-acetyltransferase: thlA (PDMSB3_0283), bktB (PDMSB3_1066), PDMSB3_1737, PDMSB3_1751, yqeF (PDMSB3_1954), atoB (PDMSB3_1960), thlA (PDMSB3_2650.1), bktB (PDMSB3_3067.1), fadA; acetyl-CoA acyltransferase: fadA, atoB.
25. Butanoyl-CoA => Crotonoyl-CoA. Butanoyl-CoA + FAD <=> FADH2 + Crotonoyl-CoA (R01175, EC 1.3.8.1, 1.3.8.7, 1.3.99.-). Catalysed by butyryl-CoA dehydrogenase: mmgC; acyl-CoA dehydrogenase: PDMSB3_0321.1, mmgC, PDMSB3_0488.1, PDMSB3_1028, PDMSB3_1069, PDMSB3_1070, PDMSB3_1348, PDMSB3_1746, PDMSB3_1807, PDMSB3_2349.1, PDMSB3_2390.1, PDMSB3_3186.1; acyl-CoA dehydrogenase: fadE.
26. Crotonoyl-CoA <=> (S)-3-Hydroxybutanoyl-CoA. (S)-3-Hydroxybutanoyl-CoA <=> Crotonoyl-CoA + H2O (R03026, EC 4.2.1.17). Catalysed by enoyl-CoA hydratase: fadB, paaF.
27. (S)-3-Hydroxybutanoyl-CoA <=> Acetoacetyl-CoA. (S)-3-Hydroxybutanoyl-CoA + NAD+ <=> Acetoacetyl-CoA + NADH + H+ (R01975, EC 1.1.1.35). Catalysed by 3-hydroxyacyl-CoA dehydrogenase: PDMSB3_0500, PDMSB3_2052, PDMSB3_3043.
28. Acetoacetyl-CoA <=> Acetyl-CoA. 2 Acetyl-CoA <=> CoA + Acetoacetyl-CoA (R00238, EC 2.3.1.16, 2.3.1.9). Catalysed by acetyl-CoA C-acetyltransferase: thlA, bktB, PDMSB3_1737, PDMSB3_1751, yqeF, atoB, fadA; acetyl-CoA acyltransferase: fadA, atoB.

[Further reactions]
* Hexadecanoic acid <=> Palmitoyl-CoA. ATP + Hexadecanoic acid + CoA <=> AMP + Palmitoyl-CoA + Diphosphate (R01280, EC 6.2.1.3). Catalysed by long-chain-fatty-acid---CoA ligase: fadD (PDMSB3_1736), fadD (PDMSB3_3902).
* Glutaryl-CoA => Crotonoyl-CoA. Glutaryl-CoA + FAD <=> FADH2 + Crotonoyl-CoA + CO2 (R02487, EC 1.3.8.6). Catalysed by glutaryl-CoA dehydrogenase: gcdH (PDMSB3_0637).
* Primary alcohol <=> Aldehyde. Primary alcohol + NAD+ <=> Aldehyde + NADH + H+ (R00623, EC 1.1.1.1). Catalysed by S-(hydroxymethyl)glutathione dehydrogenase / alcohol dehydrogenase: frmA (PDMSB3_3655); alcohol dehydrogenase, propanol-preferring: adhA (PDMSB3_2490), adhA (PDMSB3_2518).
* Aldehyde <=> Fatty acid. Aldehyde + NAD+ + H2O <=> Fatty acid + NADH + H+ (R00631, EC 1.2.1.3). Catalysed by aldehyde dehydrogenase (NAD+): ald (PDMSB3_0340.1), dhaS (PDMSB3_0839.1), PDMSB3_0963.1, puuC (PDMSB3_0992), PDMSB3_1704.1, betB (PDMSB3_2125.1), ald (PDMSB3_2179.1), ald (PDMSB3_2411), PDMSB3_3018.1.
* Fatty acid => omega-Hydroxy fatty acid. Fatty acid + Oxygen + 2 Reduced rubredoxin + 2 H+ <=> omega-Hydroxy fatty acid + 2 Oxidized rubredoxin + H2O (R01347, EC 1.14.15.3). Catalysed by alkane 1-monooxygenase: alkB (PDMSB3_1898.1).
* Oxidized rubredoxin => Reduced rubredoxin. 2 Reduced rubredoxin + NAD+ + H+ <=> 2 Oxidized rubredoxin + NADH (R02000, EC 1.18.1.3). Catalysed by 3-phenylpropionate/trans-cinnamate dioxygenase ferredoxin reductase component: PDMSB3_0222, thcD (PDMSB3_2399.1), thcD (PDMSB3_2476.1), camA (PDMSB3_2483.1), hcaD (PDMSB3_3295.1).
* Reduced rubredoxin + Alkane => Primary alcohol + Oxidized rubredoxin. Alkane + 2 Reduced rubredoxin + Oxygen + 2 H+ <=> 2 Oxidized rubredoxin + Primary alcohol + H2O (R02281, EC 1.14.15.3). Catalysed by alkane 1-monooxygenase: alkB.

[Modules complete in this genome]
* beta-Oxidation, acyl-CoA synthesis (M00086)
* beta-Oxidation (M00087)
